Pathway: Vancomycin resistance - Methylobacillus flagellatus
KEGG pathway mfa01502
Organism: Methylobacillus flagellatus (Prokaryotes > Bacteria > Betaproteobacteria > Methylobacillus)
Derived from the reference map by orthology, which does not show that the pathway is active here.
Class: Human Diseases > Drug resistance: antimicrobial

[Genes]
* Mfla_2266: D-alanine--D-alanine ligase [K01921; EC 6.3.2.4]
* Mfla_1331: alanine racemase [K01775; EC 5.1.1.1]
* Mfla_2273: UDP-N-acetylmuramoyl-tripeptide--D-alanyl-D-alanine ligase [K01929; EC 6.3.2.10]
* Mfla_2272: Phospho-N-acetylmuramoyl-pentapeptide-transferase [K01000; EC 2.7.8.13]
* Mfla_2269: UDP-N-acetylglucosamine--N-acetylmuramyl-(pentapeptide) pyrophosphoryl-undecaprenol N-acetylglucosamine transferase [K02563; EC 2.4.1.227]
